Glyoxylate cycle in Rosa chinensis

Class: Carbohydrate metabolism. Proteins placed by automatic annotation (unreviewed entries).

Sub-pathway: (S)-malate from isocitrate
Step 1 of 2: isocitrate lyase (EC 4.1.3.1). Genes: RchiOBHm_Chr2g0159821 (A0A2P6S2E8)
  D-threo-isocitrate = glyoxylate + succinate [RHEA:13245]
Step 2 of 2: malate synthase (EC 2.3.3.9). Genes: RchiOBHm_Chr7g0190721 (A0A2P6P523)
  glyoxylate + acetyl-CoA + H2O = (S)-malate + CoA + H(+) [RHEA:18181]
